Organism: Amborella trichopoda
Source: MapMan bin assignment (PLAZA 5.0)

Genes assigned to this bin (1):
- ATR0693G284

MapMan bin: Vesicle trafficking > post-Golgi trafficking > clathrin coated vesicle (CCV) machinery > TPLATE cargo co-adaptor complex > component TPLATE
Identifier: 22.3.1.7.1
Parent bin: Vesicle trafficking > post-Golgi trafficking > clathrin coated vesicle (CCV) machinery > TPLATE cargo co-adaptor complex
